One subsystem of AGORA2 uncultured Ruminococcus sp ERR1022403, a genome-scale metabolic model of uncultured Ruminococcus sp ERR1022403, version 2.01: 3 reactions and 6 genes.

1. biotin-[acetyl-CoA-carboxylase] ligase, irreversible, EC 6.2.1.11, 6.3.4.9, 6.3.4.10, 6.3.4.11, 6.3.4.15
   Biotinyl-5-AMP + Diphosphate -> ATP + Biotin + proton  (cytosol)
   Genes: uncultured_Ruminococcus_sp_ERR1022403.RAST.CDS.1190 or uncultured_Ruminococcus_sp_ERR1022403.RAST.CDS.1746

2. Holocarboxylase Synthestase (Biotin Protein Ligase)
   Apocarboxylase (Lys residue) + Biotinyl-5-AMP -> AMP + Holocarboxylase (biotin covalent bound to Lys residue of apoC) + proton  (cytosol)
   Genes: uncultured_Ruminococcus_sp_ERR1022403.RAST.CDS.1190 or uncultured_Ruminococcus_sp_ERR1022403.RAST.CDS.1746

3. biotin-carboxyl-carrier-protein:carbon-dioxide ligase (ADP-forming)
   Holocarboxylase (biotin covalent bound to Lys residue of apoC) + ATP + Bicarbonate -> ADP + Carboxybiotin-carboxyl-carrier protein + proton + hydrogenphosphate  (cytosol)
   Genes: (uncultured_Ruminococcus_sp_ERR1022403.RAST.CDS.3215 or uncultured_Ruminococcus_sp_ERR1022403.RAST.CDS.3280) and (uncultured_Ruminococcus_sp_ERR1022403.RAST.CDS.1190 or uncultured_Ruminococcus_sp_ERR1022403.RAST.CDS.1746) and (uncultured_Ruminococcus_sp_ERR1022403.RAST.CDS.3279 or uncultured_Ruminococcus_sp_ERR1022403.RAST.CDS.3213)

Genes: uncultured_Ruminococcus_sp_ERR1022403.RAST.CDS.1190, uncultured_Ruminococcus_sp_ERR1022403.RAST.CDS.1746, uncultured_Ruminococcus_sp_ERR1022403.RAST.CDS.3215, uncultured_Ruminococcus_sp_ERR1022403.RAST.CDS.3280, uncultured_Ruminococcus_sp_ERR1022403.RAST.CDS.3279, uncultured_Ruminococcus_sp_ERR1022403.RAST.CDS.3213

Subsystem: Biotin metabolism